KBase model GCF_001908275.1, a genome-scale metabolic model of Paenibacillus xylanexedens: subsystems with one or two reactions
The model file names no subsystems; reactions are grouped by the subsystem or pathway that their identifiers have in BiGG, VMH, KEGG or MetaCyc, so a group may be only a fragment of its pathway.

Biosynthesis of siderophore group nonribosomal peptides
- H2O + Isochorismate -> Pyruvate + 2,3-Dihydroxy-2,3-dihydrobenzoate in the cytosol. Isochorismate pyruvate-hydrolase (EC 3.3.2.1), encoded by BS614_RS26440 and BS614_RS12235.
- Isochorismate -> Pyruvate + SALC in the cytosol. isochorismate pyruvate-lyase (salicylate-forming) (EC 4.2.99.21), encoded by splB.

Benzoate degradation
- NADP + (S)-3-Hydroxybutyryl-CoA <-> NADPH + H+ + Acetoacetyl-CoA in the cytosol. (S)-3-Hydroxybutanoyl-CoA:NADP+ oxidoreductase (EC 1.1.1.157), encoded by BS614_RS22325.
- H2O + 3-oxoadipate-enol-lactone -> H+ + 3-Oxoadipate in the cytosol. 4-Carboxymethylbut-3-en-4-olide enol-lactonohydrolase (EC 3.1.1.24), encoded by BS614_RS19770.

glycerol-3-phosphate to cytochrome bo oxidase electron transfer
- Glycerol-3-phosphate + Ubiquinone-8 -> Glycerone-phosphate + Ubiquinol-8 in the cytosol. sn-glycerol 3-phosphate:ubiquinone-8 oxidoreductase (EC 1.1.5.3, 1.1.99.5), encoded by BS614_RS01180.
- Glycerol-3-phosphate + 2-Demethylmenaquinone 8 -> Glycerone-phosphate + 2-Demethylmenaquinol 8 in the cytosol. anaerobic glycerol-3-phosphate dehydrogenase (EC 1.1.5.3, 1.1.99.5), encoded by BS614_RS01180.

(aminomethyl)phosphonate degradation
- H2O + PPi -> 2 Phosphate + H+ in the cytosol. diphosphate phosphohydrolase (EC 3.6.1.1), encoded by ppaX or BS614_RS16535.

Methionine Metabolism
- L-Serine + Homocysteine <-> H2O + Cystathionine in the cytosol. L-Serine hydro-lyase (adding homocysteine) (EC 4.2.1.22), encoded by BS614_RS24795.

Cysteine Metabolism
- H2S2O3 + O-Acetyl-L-serine + trdrd -> Acetate + H+ + Sulfite + L-Cysteine + trdox in the cytosol. O3-acetyl-L-serine:thiosulfate 2-amino-2-carboxyethyltransferase (reducing, L-cysteine-forming) (EC 2.5.1.47, 2.5.1.49), encoded by cysK and cysK.

Taurine and hypotaurine metabolism
- ATP + Acetate <-> ADP + Acetylphosphate in the cytosol. ATP:acetate phosphotransferase (EC 2.7.2.1, 2.7.2.15), encoded by BS614_RS22320.

Transport, Vacuolar
- H2O [cytosol] -> H2O [extracellular space]. H2Ot5, no gene assigned.
- L-Lysine [cytosol] + H+ [extracellular space] <-> L-Lysine [extracellular space] + H+ [cytosol]. L-lysine transport out via proton antiport reversible, encoded by BS614_RS00475 and BS614_RS26560.

Purine and Pyrimidine Biosynthesis
- S-Dihydroorotate + Menaquinone 8 -> Orotate + Menaquinol 8 in the cytosol. dihydroorotic acid (menaquinone-8) (EC 1.3.3.1), encoded by BS614_RS14195.

Fatty Acid Degradation
- NAD + (S)-3-Hydroxybutyryl-CoA <-> NADH + H+ + Acetoacetyl-CoA in the cytosol. (S)-3-Hydroxybutanoyl-CoA:NAD+ oxidoreductase (EC 1.1.1.211, 1.1.1.35), encoded by BS614_RS22325.

poly(ribitol phosphate) wall teichoic acid biosynthesis I (B. subtilis)
- UDP-N-acetyl-D-mannosamine + Undecaprenyl diphospho N-acetyl-glucosamine <-> UDP + N-Acetyl-beta-D-mannosaminyl-1,4-N-acetyl-D- glucosaminyldiphosphoundecaprenol in the cytosol. UDP-N-acetyl-D-mannosamine:N-acetyl-beta-D-glucosaminyldiphosphoundecaprenol beta-1,4-N-acetylmannosaminyltransferase (EC 2.4.1.187), encoded by BS614_RS05000 and BS614_RS00125.

Cyanoamino acid metabolism
- L-Glutamate + L-3-Cyanoalanine <-> H2O + gamma-Glutamyl-beta-cyanoalanine in the cytosol. (5-Glutamyl)-peptide:amino-acid 5-glutamyltransferase (EC 2.3.2.2), encoded by BS614_RS06240 and ggt.

Butirosin and neomycin biosynthesis
- NADH + FMN + 2 H+ -> NAD + FMNH2 in the cytosol. FMNH2:NAD+ oxidoreductase (EC 1.5.1.-, 1.5.1.29, 1.5.1.39), encoded by BS614_RS10005 and ssuE.

Teichoic acid biosynthesis
- Isopentenyldiphosphate + all-trans-Hexaprenyl diphosphate -> PPi + H+ + all-trans-Heptaprenyl diphosphate in the cytosol. trans-hexaprenyltranstransferase (EC 2.5.1.-, 2.5.1.30), encoded by BS614_RS17475 or (BS614_RS22575 and BS614_RS22555).

superpathway of phospholipid biosynthesis I (bacteria)
- Glycerol-3-phosphate + strcoa -> CoA + 1-octadecanoyl-sn-glycerol 3-phosphate in the cytosol. acyl-CoA:sn-glycerol-3-phosphate 1-O-acyltransferase (EC 2.3.1.15), encoded by plsX and plsY.

Carbon fixation in photosynthetic organisms
- Sedoheptulose 1,7-bisphosphate <-> Glycerone-phosphate + D-Erythrose4-phosphate in the cytosol. Sedoheptulose 1,7-bisphosphate D-glyceraldehyde-3-phosphate-lyase (EC 4.1.2.-, 4.1.2.13), encoded by fba.
- D-fructose-6-phosphate + Glyceraldehyde3-phosphate <-> D-Xylulose5-phosphate + D-Erythrose4-phosphate in the cytosol. D-Fructose 6-phosphate:D-glyceraldehyde-3-phosphate glycolaldehyde transferase (EC 2.2.1.1), encoded by tkt.

Peptidoglycan Metabolism
- ATP + NH3 + Undecaprenyl-diphospho-N-acetylmuramoyl-(N-acetylglucosamine)-L-alanyl-D-glutamyl-L-lysyl-D-alanyl-D-alanine -> ADP + Phosphate + H+ + Undecaprenyl-diphospho-N-acetylmuramoyl-(N-acetylglucosamine)-L-alanyl-D-glutaminyl-L-lysyl-D-alanyl-D-alanine in the cytosol. Undecaprenyl-diphospho-N-acetylmuramoyl-(N-acetylglucosamine)- (EC 6.3.1.2), encoded by glnA and glnA.

Aminobenzoate degradation
- H2O + Benzamide -> NH3 + Benzoate in the cytosol. Acylamide aminohydrolase (EC 3.5.1.4), encoded by BS614_RS22245.
- H2O + 4-Nitrophenyl phosphate -> Phosphate + PNP in the cytosol. 4-Nitrophenyl phosphate phosphohydrolase (EC 3.1.3.1, 3.1.3.2, 3.1.3.41), encoded by BS614_RS19490 and BS614_RS25680 and BS614_RS12850 and BS614_RS25700.

1,3-propanediol biosynthesis (engineered)
- D-Glucose [extracellular space] + H+ [extracellular space] <-> D-Glucose [cytosol] + H+ [cytosol]. D-glucose transport in via proton symport, encoded by BS614_RS05855 and BS614_RS21615.

Lipopolysaccharide biosynthesis
- H2O + D-Glycero-D-manno-heptose1-7-bisphosphate -> Phosphate + D-Glycero-D-manno-heptose1-phosphate in the cytosol. D-glycero-beta-D-manno-heptose 1,7-bisphosphate 7-phosphohydrolase (EC 3.1.3.82), encoded by BS614_RS15830.

Naphthalene degradation
- Fumarate + 2-Methylnaphthalene -> Naphthyl-2-methyl-succinic acid in the cytosol. rxn04712 (EC 4.1.99.-), encoded by splB.

Lipoic acid metabolism
- ATP + Lipoate <-> PPi + Lipoyl-AMP in the cytosol. ATP:lipoate adenylyltransferase (EC 2.7.7.63), encoded by BS614_RS06945 and lplA.

superoxide radicals degradation
- 2 H+ + 2 O2- -> O2 + H2O2 in the cytosol. Superoxide:superoxide oxidoreductase (EC 1.15.1.1), encoded by BS614_RS06910 or BS614_RS06955.

superpathway of chorismate metabolism
- H2O + GTP -> Formate + H+ + 7,8-Dihydroneopterin 3'-triphosphate in the cytosol. GTP 7,8-8,9-dihydrolase (EC 3.5.4.16), encoded by folE.
- 1-4-Dihydroxy-2-naphthoate + Farnesylfarnesylgeraniol -> CO2 + PPi + 2-Demethylmenaquinol 8 in the cytosol. 1,4-dihydroxy-2-naphthoate octaprenyltransferase (EC 2.5.1.74), no gene assigned.

choline-O-sulfate degradation
- H2O + Choline sulfate -> Sulfate + H+ + Choline in the cytosol. Choline sulfate sulfohydrolase (EC 3.1.6.6), encoded by BS614_RS12405.

TCA cycle VII (acetate-producers)
- L-Malate + Ubiquinone-8 -> Oxaloacetate + Ubiquinol-8 in the cytosol. FAD-dependent malate dehydrogenase (EC 1.1.5.4, 1.1.99.16), encoded by BS614_RS02485.

Tyrosine metabolism
- NADH + O2 + H+ + 3-Hydroxyphenylacetate -> H2O + NAD + Homoprotocatechuate in the cytosol. 3-Hydroxyphenylacetate,NADH:oxygen oxidoreductase (3-hydroxylating) (EC 1.14.13.3, 1.14.14.9), encoded by BS614_RS17050 and BS614_RS22065.
- NADH + O2 + H+ + 4-Hydroxyphenylacetate -> H2O + NAD + Homoprotocatechuate in the cytosol. 4-hydroxyphenylacetate,NADH:oxygen oxidoreductase (3-hydroxylating) (EC 1.14.13.3, 1.14.14.9), encoded by BS614_RS17050 and BS614_RS22065.

rubber biosynthesis
- Isopentenyldiphosphate + Farnesyldiphosphate -> PPi + H+ + trans,trans,cis-Geranylgeranyl diphosphate in the cytosol. Farnesyl diphosphate:Isopentenyl diphosphate farnesyl cistransferase (EC 2.5.1.-), encoded by BS614_RS15185.

Alanine and Aspartate Metabolism
- H2O + FAD + H+ + D-Alanine <-> NH3 + Pyruvate + FADH2 in the cytosol. D-Amino acid dehydrogenase (EC 1.4.99.1), encoded by BS614_RS17860.

molybdenum cofactor biosynthesis
- H2O [cytosol] + ATP [cytosol] + Molybdate [extracellular space] -> ADP [cytosol] + Phosphate [cytosol] + H+ [cytosol] + Molybdate [cytosol]. ATP phosphohydrolase (molybdate-importing) (EC 3.6.3.29, 3.A.1.8.-), encoded by BS614_RS27900.

heterolactic fermentation
- NAD + 6-Phospho-D-gluconate <-> NADH + CO2 + D-Ribulose5-phosphate in the cytosol. rxn11040 (EC 1.1.1.343, 1.1.1.44), encoded by gnd and gndA and gndA.

ATP biosynthesis
- ADP [cytosol] + Phosphate [cytosol] + 4 H+ [extracellular space] <-> H2O [cytosol] + ATP [cytosol] + 3 H+ [cytosol]. F(1)-ATPase (EC 3.6.3.14, 7.1.2.2), encoded by atpA and atpD and BS614_RS00195 and atpG and BS614_RS00215.

Biotin metabolism
- S-Adenosyl-L-methionine + 8-Amino-7-oxononanoate <-> 7-8-Diaminononanoate + S-Adenosyl-4-methylthio-2-oxobutanoate in the cytosol. S-Adenosyl-L-methionine:8-amino-7-oxononanoate aminotransferase (EC 2.6.1.62), encoded by BS614_RS00435.

Carbohydrates and related molecules
- H2O + Salicin-6P -> D-glucose-6-phosphate + Saligenin in the cytosol. 6-phospho-beta-glucosidase, encoded by BS614_RS26580 and BS614_RS25800 and BS614_RS04755 and BS614_RS21710 and BS614_RS17590 and BS614_RS25795 and BS614_RS17330 and BS614_RS19705 and BS614_RS08200 and BS614_RS22225 and BS614_RS21770.

adenosylcobalamin biosynthesis II (aerobic)
- S-Adenosyl-L-methionine + UroporphyrinogenIII <-> S-Adenosyl-homocysteine + H+ + Precorrin 1 in the cytosol. S-adenosyl-L-methionine:uroporphyrinogen-III C-methyltransferase (EC 2.1.1.107), encoded by cobA and cobA.
- S-Adenosyl-L-methionine + Precorrin 1 <-> S-Adenosyl-homocysteine + Precorrin 2 in the cytosol. S-adenosyl-L-methionine:precorrin-1 C-methyltransferase (EC 2.1.1.107), encoded by cobA and cobA.

D-Alanine metabolism
- L-Alanine <-> D-Alanine in the cytosol. alanine racemase (EC 5.1.1.1), encoded by alr.
- ATP + 2 D-Alanine -> ADP + Phosphate + H+ + Ala-Ala in the cytosol. D-AlanineD-Alanine ligase (ADP-forming) (EC 6.3.2.4), no gene assigned.

aerobic respiration I (cytochrome c)
- NADH + H+ + Ubiquinone-8 -> NAD + Ubiquinol-8 in the cytosol. dihydronicotinamide adenine dinucleotide-coenzyme Q reductase (EC 1.6.5.2, 1.6.5.3, 1.6.5.9), encoded by BS614_RS28275 and BS614_RS01650 and BS614_RS28410 and BS614_RS00640.
- Succinate + Ubiquinone-8 <-> Fumarate + Ubiquinol-8 in the cytosol. fumarate reductase complex (i.e. FRD, involved in anaerobic respiration, repressed in aerobic respiration) (EC 1.3.5.1, 1.3.99.1), encoded by sdhA or BS614_RS28115 or (sdhB and sdhA).

ophiobolin F biosynthesis
- Isopentenyldiphosphate + Geranylgeranyl diphosphate -> PPi + H+ + pendp in the cytosol. geranylgeranyl-diphosphate:isopentenyl-diphosphate transtransferase (EC 2.5.1.81), encoded by BS614_RS17475 or BS614_RS22555 or BS614_RS22575.

Synthesis and degradation of ketone bodies
- NAD + (R)-3-Hydroxybutanoate <-> NADH + H+ + Acetoacetate in the cytosol. (R)-3-Hydroxybutanoate:NAD+ oxidoreductase (EC 1.1.1.30), encoded by BS614_RS19610.

enterobacterial common antigen biosynthesis
- UDP-N-acetylglucosamine + Undecaprenylphosphate <-> UMP + Undecaprenyl diphospho N-acetyl-glucosamine in the cytosol. UDP-N-acetyl-D-glucosamine:undecaprenyl-phosphate N-acetyl-D-glucosamine phosphotransferase (EC 2.7.8.33), encoded by BS614_RS01240 and BS614_RS00120.

Quinone Biosynthesis
- Isopentenyldiphosphate + pendp -> PPi + H+ + all-trans-Hexaprenyl diphosphate in the cytosol. PPTT (EC 2.5.1.-, 2.5.1.33), encoded by BS614_RS17475 or BS614_RS22555 or BS614_RS22575.

L-methionine salvage from L-homocysteine
- Homocysteine + S-Methyl-L-methionine <-> 2 L-Methionine + H+ in the cytosol. S-methylmethionine homocysteine transmethylase (EC 2.1.1.10), encoded by mmuM.

pyruvate to cytochrome bo oxidase electron transfer
- H2O + Pyruvate + Ubiquinone-8 -> CO2 + Acetate + Ubiquinol-8 in the cytosol. pyruvic (cytochrome b1) dehydrogenase (EC 1.2.2.2, 1.2.5.1), encoded by poxB.

long-chain fatty acid activation
- ATP + CoA + ocdca -> PPi + AMP + H+ + strcoa in the cytosol. acyl-coenzyme A ligase (EC 6.2.1.3), encoded by BS614_RS26180 and BS614_RS25260 and BS614_RS08640 and BS614_RS29930 and BS614_RS14570 and BS614_RS21665 and BS614_RS28210 and BS614_RS08130 and BS614_RS29915 and BS614_RS28215 and BS614_RS26240 and BS614_RS07635 and BS614_RS21670.
- ATP + CoA + Myristic acid -> PPi + AMP + H+ + Myristoyl-CoA in the cytosol. acyl-coenzyme A ligase (EC 6.2.1.3), encoded by BS614_RS25260 and BS614_RS26180 and BS614_RS08640 and BS614_RS14570 and BS614_RS29930 and BS614_RS26240 and BS614_RS28210 and BS614_RS08130 and BS614_RS29915 and BS614_RS28215 and BS614_RS21665 and BS614_RS07635 and BS614_RS21670.

Methionine and cysteine metabolism
- Succinate + H+ + Cystathionine <-> L-Cysteine + O-Succinyl-L-homoserine in the cytosol. O-Succinyl-L-homoserine succinate-lyase (adding cysteine) (EC 2.5.1.48), encoded by BS614_RS12905.

Valine, leucine, and isoleucine metabolism
- NAD + 3-Hydroxyisobutyrate <-> NADH + H+ + 3-Oxo-2-methylpropanoate in the cytosol. 3-Hydroxy-2-methylpropanoate:NAD+ oxidoreductase (EC 1.1.1.31), encoded by BS614_RS22325.
- NAD + 2-Isopropylmalate -> NADH + CO2 + 4MOP in the cytosol. 3-isopropylmalate dehydrogenase, no gene assigned.

Carbon fixation pathways in prokaryotes
- Fumarate + FADH2 -> FAD + Succinate + H+ in the cytosol. Succinate:(acceptor) oxidoreductase (EC 1.3.99.1), encoded by sdhB and BS614_RS28115 and sdhA.

superpathway of cytosolic glycolysis (plants), pyruvate dehydrogenase and TCA cycle
- NAD + CoA + 2-Oxoglutarate <-> NADH + CO2 + Succinyl-CoA in the cytosol. 2-Oxoglutarate dehydrogenase complex (EC 1.2.1.M9, 1.2.4.2, 1.8.1.4), encoded by BS614_RS12565 or odhB.

Channel-type facilitator
- H+ [extracellular space] + K+ [cytosol] <-> H+ [cytosol] + K+ [extracellular space]. potassium transport out via proton antiport (EC 2.A.37.-.-), encoded by (BS614_RS28130 and BS614_RS03420) or (BS614_RS28125 and BS614_RS28825).

Styrene degradation
- H2O + Acrylamide -> NH3 + Acrylate in the cytosol. AMID5 (EC 3.5.1.4), encoded by BS614_RS22245.

Inositol Metabolism
- H2O + DKDI -> H+ + DKH in the cytosol. rxn03931 (EC 3.7.1.-), encoded by iolD.

Nucleotide Metabolism
- AMP + Triphosphate <-> ADP + PPi in the cytosol. adenylate kinase (Inorganic triphosphate), encoded by BS614_RS30180.

arsenic detoxification (mammals)
- Arsenite [cytosol] <-> Arsenite [extracellular space]. arsenite transporter via uniport, encoded by BS614_RS05950 and BS614_RS19515.

superpathway of histidine, purine, and pyrimidine biosynthesis
- S-Dihydroorotate + Ubiquinone-8 -> Orotate + Ubiquinol-8 in the cytosol. (S)-dihydroorotate:quinone oxidoreductase (EC 1.3.3.1, 1.3.5.2), encoded by BS614_RS14195.

Transport, Outer Membrane Porin
- K+ [extracellular space] <-> K+ [cytosol]. Potassium uptake (EC 1.A.1.-.-), encoded by BS614_RS02930.

Tryptophan metabolism
- H2O + Indole-3-acetamide -> NH3 + Indoleacetate in the cytosol. Indole-3-acetamide amidohydrolase (EC 3.5.1.4), encoded by BS614_RS22245.

sedoheptulose bisphosphate bypass
- ATP + Sedoheptulose7-phosphate <-> ADP + H+ + Sedoheptulose 1,7-bisphosphate in the cytosol. ATP:Sedoheptulose 7-phosphate 1-phosphotransferase (EC 2.7.1.11), encoded by pfkA.

superpathway of purine nucleotides de novo biosynthesis II
- ATP + Formate + GAR -> ADP + Phosphate + H+ + N-Formyl-GAR in the cytosol. glycinamide ribonucleotide transformylase (EC 2.1.2.-), encoded by purT.

pentose phosphate pathway (oxidative branch) I
- NADP + D-glucose-6-phosphate <-> NADPH + H+ + 6-phospho-D-glucono-1-5-lactone in the cytosol. D-glucose-6-phosphate:NADP+ 1-oxidoreductase (EC 1.1.1.363, 1.1.1.49), encoded by zwf and zwf and zwf.

Fatty acid activation
- ATP + CoA + octadecenoate -> PPi + AMP + Octadecenoyl-CoA in the cytosol. fatty-acid--CoA ligase (octadecenoate), encoded by BS614_RS26180 and BS614_RS25260 and BS614_RS08640 and BS614_RS29930 and BS614_RS14570 and BS614_RS21665 and BS614_RS28210 and BS614_RS08130 and BS614_RS29915 and BS614_RS28215 and BS614_RS26240 and BS614_RS07635 and BS614_RS21670.

Fatty acid synthesis
- 16 NADPH + 15 H+ + Acetoacetyl-ACP + 7 Malonyl-acyl-carrierprotein- -> 8 H2O + 16 NADP + 7 CO2 + 7 ACP + Octadecanoyl-ACP in the cytosol. Fatty acid biosynthesis (n-C18:0), no gene assigned.

L-lysine biosynthesis I
- Pyruvate + L-Aspartate4-semialdehyde -> 2 H2O + H+ + Dihydrodipicolinate in the cytosol. L-Aspartate-4-semialdehyde hydro-lyase (adding pyruvate and cyclizing) (EC 4.2.1.52), no gene assigned.

trehalose biosynthesis I
- UDP + Trehalose 6-phosphate -> UDP-glucose + D-glucose-6-phosphate in the cytosol. UDPglucose:D-glucose-6-phosphate 1-alpha-D-glucosyltransferase (EC 2.4.1.15), no gene assigned.